Isopentenyl diphosphate biosynthesis via DXP pathway in Humisphaera borealis

Class: Isoprenoid biosynthesis. Proteins placed by automatic annotation (unreviewed entries).

Sub-pathway: isopentenyl diphosphate from 1-deoxy-D-xylulose 5-phosphate
Step 1 of 6: 1-deoxy-D-xylulose-5-phosphate reductoisomerase (EC 1.1.1.267). Genes: dxr (IPV69_14390, A0A7M2X6F9)
  2-C-methyl-D-erythritol 4-phosphate + NADP(+) = 1-deoxy-D-xylulose 5-phosphate + NADPH + H(+) [RHEA:13717]
Step 3 of 6: 4-(cytidine 5'-diphospho)-2-C-methyl-D-erythritol kinase (EC 2.7.1.148). Genes: ispE (IPV69_12970, A0A7M2X374)
  4-CDP-2-C-methyl-D-erythritol + ATP = 4-CDP-2-C-methyl-D-erythritol 2-phosphate + ADP + H(+) [RHEA:18437]
Step 4 of 6: 2-C-methyl-D-erythritol 2,4-cyclodiphosphate synthase (EC 4.6.1.12). Genes: ispF (IPV69_26035, A0A7M2WW51)
  4-CDP-2-C-methyl-D-erythritol 2-phosphate = 2-C-methyl-D-erythritol 2,4-cyclic diphosphate + CMP [RHEA:23864]
Step 5 of 6: (E)-4-hydroxy-3-methylbut-2-enyl-diphosphate synthase (flavodoxin) (EC 1.17.7.3). Genes: ispG (IPV69_26275, A0A7M2WW67)
  (2E)-4-hydroxy-3-methylbut-2-enyl diphosphate + oxidized [flavodoxin] + H2O + 2 H(+) = 2-C-methyl-D-erythritol 2,4-cyclic diphosphate + reduced [flavodoxin] [RHEA:43604]
Step 6 of 6: 4-hydroxy-3-methylbut-2-enyl diphosphate reductase (EC 1.17.7.4). Genes: ispH (IPV69_18915, A0A7M2WS85)
  isopentenyl diphosphate + 2 oxidized [2Fe-2S]-[ferredoxin] + H2O = (2E)-4-hydroxy-3-methylbut-2-enyl diphosphate + 2 reduced [2Fe-2S]-[ferredoxin] + 2 H(+) [RHEA:24488]
  dimethylallyl diphosphate + 2 oxidized [2Fe-2S]-[ferredoxin] + H2O = (2E)-4-hydroxy-3-methylbut-2-enyl diphosphate + 2 reduced [2Fe-2S]-[ferredoxin] + 2 H(+) [RHEA:24825]
